TRNA-queuosine biosynthesis in Phenylobacterium haematophilum

Class: tRNA modification. Proteins placed by automatic annotation (unreviewed entries).

Member: preQ1 synthase (EC 1.7.1.13). Genes: queF (GGQ61_002818, A0A840A3J5)
  7-aminomethyl-7-carbaguanine + 2 NADP(+) = 7-cyano-7-carbaguanine + 2 NADPH + 3 H(+) [RHEA:13409]
Member: tRNA-guanosine(34) preQ1 transglycosylase (EC 2.4.2.29). Genes: tgt (GGQ61_000461, A0A839ZUR4)
  7-aminomethyl-7-carbaguanine + guanosine(34) in tRNA = 7-aminomethyl-7-carbaguanosine(34) in tRNA + guanine [RHEA:24104]
Member: S-adenosylmethionine:tRNA ribosyltransferase-isomerase (EC 2.4.99.17). Genes: queA (GGQ61_000460, A0A839ZWH0)
  7-aminomethyl-7-carbaguanosine(34) in tRNA + S-adenosyl-L-methionine = epoxyqueuosine(34) in tRNA + adenine + L-methionine + 2 H(+) [RHEA:32155]
Member: epoxyqueuosine reductase (EC 1.17.99.6). Genes: queG (GGQ61_001446, A0A839ZYB8)
  epoxyqueuosine(34) in tRNA + AH2 = queuosine(34) in tRNA + A + H2O [RHEA:32159]
